Hexose metabolism in Paraburkholderia monticola

Class: Carbohydrate metabolism. Proteins placed by automatic annotation (unreviewed entries).

Member: aldose 1-epimerase (EC 5.1.3.3). Genes: CI15_16715 (A0A149PPK4)
  alpha-D-glucose = beta-D-glucose [RHEA:10264]
